Nicotinate and nicotinamide metabolism - Klebsiella planticola
KEGG pathway rpln00760
Organism: Klebsiella planticola (Prokaryotes > Bacteria > Enterobacteria > Klebsiella)
Genes are placed on KEGG's reference pathway by orthology. The organism may not use every step.
Class: Metabolism > Metabolism of cofactors and vitamins

[NAD biosynthesis, aspartate => quinolinate => NAD (module M00115, complete in this genome)]
Step 1: L-Aspartate => Iminoaspartate. L-Aspartate + Oxygen <=> Iminoaspartate + Hydrogen peroxide (R00481, EC 1.4.3.16). Catalysed by L-aspartate oxidase: B1209_06070. Alternatively: L-Aspartate + NAD+ <=> Iminoaspartate + NADH + H+ (R07410, EC 1.4.1.21). Catalysed by aspartate dehydrogenase: B1209_03920. Alternatively: L-Aspartate + NADP+ <=> Iminoaspartate + NADPH + H+ (R07407, EC 1.4.1.21). Catalysed by aspartate dehydrogenase: B1209_03920.
Step 2: Iminoaspartate => Quinolinate. Quinolinate + 2 H2O + Orthophosphate <=> Iminoaspartate + Glycerone phosphate (R04292, EC 2.5.1.72). Catalysed by quinolinate synthase: B1209_18925.
Step 3: Quinolinate => Nicotinate D-ribonucleotide. Nicotinate D-ribonucleotide + Diphosphate + CO2 <=> Quinolinate + 5-Phospho-alpha-D-ribose 1-diphosphate (R03348, EC 2.4.2.19). Catalysed by nicotinate-nucleotide pyrophosphorylase (carboxylating): B1209_22625.
Step 4: Nicotinate D-ribonucleotide <=> Deamino-NAD+. ATP + Nicotinate D-ribonucleotide <=> Diphosphate + Deamino-NAD+ (R03005, EC 2.7.7.1, 2.7.7.18). Catalysed by nicotinate-nucleotide adenylyltransferase: B1209_19405; HTH-type transcriptional regulator, transcriptional repressor of NAD biosynthesis genes: B1209_23235.
Step 5: Deamino-NAD+ => NAD+. ATP + Deamino-NAD+ + Ammonia <=> AMP + Diphosphate + NAD+ (R00189, EC 6.3.1.5). Catalysed by NAD+ synthase: B1209_15870.

[Further reactions]
- Succinate semialdehyde => Succinate. Succinate semialdehyde + NAD+ + H2O <=> Succinate + NADH + H+ (R00713, EC 1.2.1.16, 1.2.1.24). Catalysed by succinate-semialdehyde dehydrogenase / glutarate-semialdehyde dehydrogenase: B1209_19230, B1209_21850, B1209_23570; succinate-semialdehyde dehydrogenase: B1209_13060.
- Succinate semialdehyde => Succinate. Succinate semialdehyde + NADP+ + H2O <=> Succinate + NADPH + H+ (R00714, EC 1.2.1.16, 1.2.1.79). Catalysed by succinate-semialdehyde dehydrogenase / glutarate-semialdehyde dehydrogenase: B1209_19230, B1209_21850, B1209_23570; succinate-semialdehyde dehydrogenase: B1209_13060.
- Nicotinate D-ribonucleotide <=> Nicotinate. Nicotinate D-ribonucleotide + Diphosphate + ADP + Orthophosphate <=> Nicotinate + 5-Phospho-alpha-D-ribose 1-diphosphate + ATP + H2O + H+ (R01724, EC 6.3.4.21). Catalysed by nicotinate phosphoribosyltransferase: B1209_17905.
- Nicotinate D-ribonucleotide => Nicotinate D-ribonucleoside. Nicotinate D-ribonucleotide + H2O <=> Nicotinate D-ribonucleoside + Orthophosphate (R03346, EC 3.1.3.5). Catalysed by 5'-nucleotidase: B1209_19290; 5'/3'-nucleotidase: B1209_05120, B1209_23840.
- Nicotinate D-ribonucleoside <=> Nicotinate. Nicotinate D-ribonucleoside + Orthophosphate <=> Nicotinate + alpha-D-Ribose 1-phosphate + H+ (R02295, EC 2.4.2.1). Catalysed by purine-nucleoside phosphorylase: B1209_23260.
- Deamino-NAD+ => Nicotinate D-ribonucleotide. Deamino-NAD+ + H2O <=> AMP + Nicotinate D-ribonucleotide (R03004, EC 3.6.1.9). Catalysed by nucleoside triphosphate diphosphatase: B1209_05020.
- Nicotinamide => Nicotinate. Nicotinamide + H2O <=> Nicotinate + Ammonia (R01268, EC 3.5.1.19). Catalysed by nicotinamidase/pyrazinamidase: B1209_16010.
- NAD+ => Nicotinamide D-ribonucleotide. NAD+ + H2O <=> AMP + Nicotinamide D-ribonucleotide (R00103, EC 3.6.1.9). Catalysed by nucleoside triphosphate diphosphatase: B1209_05020.
- Nicotinamide D-ribonucleotide <=> NAD+. ATP + Nicotinamide D-ribonucleotide <=> Diphosphate + NAD+ (R00137, EC 2.7.7.1, 2.7.7.18). Catalysed by nicotinate-nucleotide adenylyltransferase: B1209_19405; HTH-type transcriptional regulator, transcriptional repressor of NAD biosynthesis genes: B1209_23235.
- NAD+ => NADP+. ATP + NAD+ <=> ADP + NADP+ (R00104, EC 2.7.1.23). Catalysed by NAD+ kinase: ppnK (B1209_05880).
- NAD+ <=> NADP+. NADPH + NAD+ <=> NADP+ + NADH (R00112, EC 1.6.1.1). Catalysed by NAD(P) transhydrogenase: B1209_26275.
- NAD+ <=> NADP+. NADPH + NAD+ + H+ <=> NADP+ + NADH + H+ (R13176, EC 7.1.1.1). Catalysed by proton-translocating NAD(P)+ transhydrogenase subunit alpha: B1209_11940; proton-translocating NAD(P)+ transhydrogenase subunit beta: B1209_11945.
- Nicotinamide D-ribonucleotide => Nicotinate D-ribonucleotide. Nicotinamide D-ribonucleotide + H2O <=> Nicotinate D-ribonucleotide + Ammonia (R02322, EC 3.5.1.42). Catalysed by nicotinamide-nucleotide amidase: B1209_05435.
- Nicotinamide D-ribonucleotide => Nicotinamide-beta-riboside. Nicotinamide D-ribonucleotide + H2O <=> Nicotinamide-beta-riboside + Orthophosphate (R02323, EC 3.1.3.5). Catalysed by 5'-nucleotidase: B1209_19290; 5'/3'-nucleotidase: B1209_05120, B1209_23840.
- Nicotinamide-beta-riboside <=> Nicotinamide. Nicotinamide-beta-riboside + Orthophosphate <=> Nicotinamide + alpha-D-Ribose 1-phosphate (R02294, EC 2.4.2.1). Catalysed by purine-nucleoside phosphorylase: B1209_23260.
- Nicotinamide-beta-riboside => Nicotinamide D-ribonucleotide. ATP + Nicotinamide-beta-riboside <=> ADP + Nicotinamide D-ribonucleotide (R02324, EC 2.7.1.22). Catalysed by HTH-type transcriptional regulator, transcriptional repressor of NAD biosynthesis genes: B1209_23235.

[Modules complete in this genome]
- NAD biosynthesis, aspartate => quinolinate => NAD (M00115)
